One subsystem of EMBL GEMs Geodermatophilus africanus DSM 45422, a genome-scale metabolic model of Geodermatophilus africanus DSM 45422: 10 reactions and 19 genes.
The model file names no subsystems; reactions are grouped by the subsystem or pathway that their identifiers have in BiGG, VMH, KEGG or MetaCyc, so a group may be only a fragment of its pathway.

1. D-serine dehydrogenase
   NADP+ + D-Serine ⇌ 2-Aminomalonate semialdehyde + H+ + NADPH  (cytosol)
   Genes: WP_091151506.1

2. L-serine dehydrogenase, EC 1.1.1.276
   NADP+ + L-Serine ⇌ 2-Aminomalonate semialdehyde + H+ + NADPH  (cytosol)
   Genes: WP_091151506.1 or WP_091157037.1

3. Glycerate kinase, EC 2.7.1.31
   ATP + (R)-Glycerate → D-Glycerate 2-phosphate + ADP + H+  (cytosol)
   Genes: WP_091159751.1

4. Phosphoglycerate dehydrogenase, EC 1.1.1.95
   3-Phospho-D-glycerate + NAD+ → 3-Phosphohydroxypyruvate + H+ + NADH  (cytosol)
   Genes: WP_091150414.1 or WP_091152831.1 or WP_091160588.1

5. Phosphoserine transaminase, EC 2.6.1.52
   3-Phosphohydroxypyruvate + L-Glutamate → 2-Oxoglutarate + O-Phospho-L-serine  (cytosol)
   Genes: WP_091153859.1

6. Phosphoserine phosphatase (L-serine), EC 3.1.3.3
   H2O + O-Phospho-L-serine → Phosphate + L-Serine  (cytosol)
   Genes: WP_091156970.1 or WP_091160079.1

7. Glycine hydroxymethyltransferase, reversible, EC 2.1.2.1
   L-Serine + 5,6,7,8-Tetrahydrofolate ⇌ Glycine + H2O + 5,10-Methylenetetrahydrofolate  (cytosol)
   Genes: WP_091155379.1 or WP_091162119.1

8. L-serine deaminase, EC 4.3.1.19
   L-Serine → Ammonium + Pyruvate  (cytosol)
   Genes: WP_091153494.1 or WP_091162100.1

9. Sarcosine oxidase, EC 1.5.3.1
   H2O + O2 + Sarcosine → Formaldehyde + Glycine + Hydrogen peroxide  (cytosol)
   Genes: WP_091162111.1 and WP_091162114.1 and WP_091162116.1 and WP_091162117.1

10. L-threonine dehydrogenase, EC 1.1.1.103
   NAD+ + L-Threonine → L-2-Amino-3-oxobutanoate + H+ + NADH  (cytosol)
   Genes: WP_091159416.1 or WP_091162048.1

Subsystem: Glycine and Serine Metabolism